# Valine, leucine and isoleucine degradation - Streptantibioticus cattleyicolor NRRL 8057 = DSM 46488
KEGG pathway sct00280
Organism: Streptantibioticus cattleyicolor NRRL 8057 = DSM 46488 (Prokaryotes > Bacteria > Actinomycetota > Streptantibioticus)
Projected from a reference pathway through KEGG orthologs, so not all of it need apply to this organism.
Class: Metabolism > Amino acid metabolism

## Leucine degradation, leucine => acetoacetate + acetyl-CoA (module M00036, partly present)
Step 1: L-Leucine <=> 4-Methyl-2-oxopentanoate. L-Leucine + 2-Oxoglutarate <=> 4-Methyl-2-oxopentanoate + L-Glutamate (R01090, EC 2.6.1.42). Catalysed by branched-chain amino acid aminotransferase: SCAT_2698, ilvE (SCAT_4355), pabC (SCAT_5281).
Step 2: 4-Methyl-2-oxopentanoate + Enzyme N6-(lipoyl)lysine => [Dihydrolipoyllysine-residue (2-methylpropanoyl)transferase] S-(3-methylbutanoyl)dihydrolipoyllysine. 4-Methyl-2-oxopentanoate + Thiamin diphosphate <=> 3-Methyl-1-hydroxybutyl-ThPP + CO2 (R07601, EC 1.2.4.4). Catalysed by 2-oxoisovalerate dehydrogenase E1 component subunit alpha: pdhA (SCAT_3049), bkdA (SCAT_3061); 2-oxoisovalerate dehydrogenase E1 component subunit beta: pdhB (SCAT_3048), bkdAB (SCAT_3060). Then: 3-Methyl-1-hydroxybutyl-ThPP + Enzyme N6-(lipoyl)lysine <=> [Dihydrolipoyllysine-residue (2-methylpropanoyl)transferase] S-(3-methylbutanoyl)dihydrolipoyllysine + Thiamin diphosphate (R07602, EC 1.2.4.4). Catalysed by 2-oxoisovalerate dehydrogenase E1 component subunit alpha: pdhA, bkdA; 2-oxoisovalerate dehydrogenase E1 component subunit beta: pdhB, bkdAB.
Step 3: [Dihydrolipoyllysine-residue (2-methylpropanoyl)transferase] S-(3-methylbutanoyl)dihydrolipoyllysine => 3-Methylbutanoyl-CoA + Enzyme N6-(dihydrolipoyl)lysine. 3-Methylbutanoyl-CoA + Enzyme N6-(dihydrolipoyl)lysine <=> CoA + [Dihydrolipoyllysine-residue (2-methylpropanoyl)transferase] S-(3-methylbutanoyl)dihydrolipoyllysine (R04097, EC 2.3.1.168). Catalysed by 2-oxoisovalerate dehydrogenase E2 component (dihydrolipoyl transacylase): pdhC (SCAT_3047), bkdC (SCAT_3059).
Step 4: Enzyme N6-(dihydrolipoyl)lysine => Enzyme N6-(lipoyl)lysine. Enzyme N6-(dihydrolipoyl)lysine + NAD+ <=> Enzyme N6-(lipoyl)lysine + NADH + H+ (R07618, EC 1.8.1.4). Catalysed by dihydrolipoyl dehydrogenase: lpd (SCAT_0117), lpdV (SCAT_1303).
Step 5: From the product of step 3: 3-Methylbutanoyl-CoA => 3-Methylcrotonyl-CoA. 3-Methylbutanoyl-CoA + FAD <=> 3-Methylcrotonyl-CoA + FADH2 (R04095, EC 1.3.8.7). Catalysed by acyl-CoA dehydrogenase: SCAT_0895.
Step 6: 3-Methylcrotonyl-CoA => 3-Methylglutaconyl-CoA. ATP + 3-Methylcrotonyl-CoA + HCO3- <=> ADP + Orthophosphate + 3-Methylglutaconyl-CoA (R04138, EC 6.4.1.4). Catalysed by 3-methylcrotonyl-CoA carboxylase alpha subunit: accA (SCAT_1855); 3-methylcrotonyl-CoA carboxylase beta subunit: Mccc (SCAT_1854).
Step 7: 3-Methylglutaconyl-CoA <=> (S)-3-Hydroxy-3-methylglutaryl-CoA. Reaction R02085. No gene is listed for this step.
Step 8: (S)-3-Hydroxy-3-methylglutaryl-CoA => Acetoacetate. (S)-3-Hydroxy-3-methylglutaryl-CoA <=> Acetyl-CoA + Acetoacetate (R01360, EC 4.1.3.4). Catalysed by hydroxymethylglutaryl-CoA lyase: yngG (SCAT_1856).

## Propanoyl-CoA metabolism, propanoyl-CoA => succinyl-CoA (module M00741, partly present)
Step 1: Propanoyl-CoA => (S)-Methylmalonyl-CoA. ATP + Propanoyl-CoA + HCO3- <=> ADP + Orthophosphate + (S)-Methylmalonyl-CoA (R01859, EC 6.4.1.3). Catalysed by propionyl-CoA carboxylase beta subunit: yqjD (SCAT_0061); acetyl-CoA/propionyl-CoA/long-chain acyl-CoA carboxylase, biotin carboxylase, biotin carboxyl carrier protein: bccA (SCAT_3815); acetyl-CoA/propionyl-CoA carboxylase carboxyl transferase subunit: accD (SCAT_p0298); propionyl-CoA/long-chain acyl-CoA carboxylase carboxyl transferase subunit: yqjD (SCAT_3820); acyl-CoA carboxylase epsilon subunit: SCAT_3819.
Step 2: (S)-Methylmalonyl-CoA <=> (R)-Methylmalonyl-CoA. (R)-Methylmalonyl-CoA <=> (S)-Methylmalonyl-CoA (R02765, EC 5.1.99.1). Catalysed by methylmalonyl-CoA/ethylmalonyl-CoA epimerase: SCAT_4216.
Step 3: (R)-Methylmalonyl-CoA <=> Succinyl-CoA (R00833, EC 5.4.99.2). Catalysed by methylmalonyl-CoA mutase, N-terminal domain: SCAT_3766.

## Further reactions
- 3-Methyl-2-oxobutanoic acid + Thiamin diphosphate => 2-Methyl-1-hydroxypropyl-ThPP. 3-Methyl-2-oxobutanoic acid + Thiamin diphosphate <=> 2-Methyl-1-hydroxypropyl-ThPP + CO2 (R07599, EC 1.2.4.4). Catalysed by 2-oxoisovalerate dehydrogenase E1 component subunit alpha: pdhA, bkdA; 2-oxoisovalerate dehydrogenase E1 component subunit beta: pdhB, bkdAB.
- 2-Methyl-1-hydroxypropyl-ThPP + Enzyme N6-(lipoyl)lysine <=> [Dihydrolipoyllysine-residue (2-methylpropanoyl)transferase] S-(2-methylpropanoyl)dihydrolipoyllysine + Thiamin diphosphate (R07600, EC 1.2.4.4). Catalysed by 2-oxoisovalerate dehydrogenase E1 component subunit alpha: pdhA, bkdA; 2-oxoisovalerate dehydrogenase E1 component subunit beta: pdhB, bkdAB.
- (S)-3-Methyl-2-oxopentanoic acid + Thiamin diphosphate => 2-Methyl-1-hydroxybutyl-ThPP. (S)-3-Methyl-2-oxopentanoic acid + Thiamin diphosphate <=> 2-Methyl-1-hydroxybutyl-ThPP + CO2 (R07603, EC 1.2.4.4). Catalysed by 2-oxoisovalerate dehydrogenase E1 component subunit alpha: pdhA, bkdA; 2-oxoisovalerate dehydrogenase E1 component subunit beta: pdhB, bkdAB.
- Enzyme N6-(lipoyl)lysine + 2-Methyl-1-hydroxybutyl-ThPP => [Dihydrolipoyllysine-residue (2-methylpropanoyl)transferase] S-(2-methylbutanoyl)dihydrolipoyllysine + Thiamin diphosphate. 2-Methyl-1-hydroxybutyl-ThPP + Enzyme N6-(lipoyl)lysine <=> [Dihydrolipoyllysine-residue (2-methylpropanoyl)transferase] S-(2-methylbutanoyl)dihydrolipoyllysine + Thiamin diphosphate (R07604, EC 1.2.4.4). Catalysed by 2-oxoisovalerate dehydrogenase E1 component subunit alpha: pdhA, bkdA; 2-oxoisovalerate dehydrogenase E1 component subunit beta: pdhB, bkdAB.
- [Dihydrolipoyllysine-residue (2-methylpropanoyl)transferase] S-(2-methylbutanoyl)dihydrolipoyllysine => (S)-2-Methylbutanoyl-CoA + Enzyme N6-(dihydrolipoyl)lysine. (S)-2-Methylbutanoyl-CoA + Enzyme N6-(dihydrolipoyl)lysine <=> CoA + [Dihydrolipoyllysine-residue (2-methylpropanoyl)transferase] S-(2-methylbutanoyl)dihydrolipoyllysine (R03174, EC 2.3.1.168). Catalysed by 2-oxoisovalerate dehydrogenase E2 component (dihydrolipoyl transacylase): pdhC, bkdC.
- (S)-2-Methylbutanoyl-CoA => 2-Methylbut-2-enoyl-CoA. (S)-2-Methylbutanoyl-CoA + Acceptor <=> 2-Methylbut-2-enoyl-CoA + Reduced acceptor (R03172, EC 1.3.8.5, 1.3.8.7). Catalysed by acyl-CoA dehydrogenase: SCAT_0895; short-chain 2-methylacyl-CoA dehydrogenase: yngJ (SCAT_1857).
- 2-Methylbut-2-enoyl-CoA => (2S,3S)-3-Hydroxy-2-methylbutanoyl-CoA. (2S,3S)-3-Hydroxy-2-methylbutanoyl-CoA <=> 2-Methylbut-2-enoyl-CoA + H2O (R04204, EC 4.2.1.17). Catalysed by enoyl-CoA hydratase: echA (SCAT_4265); 3-hydroxyacyl-CoA dehydrogenase / enoyl-CoA hydratase / 3-hydroxybutyryl-CoA epimerase: SCAT_5103.
- (2S,3S)-3-Hydroxy-2-methylbutanoyl-CoA <=> 2-Methylacetoacetyl-CoA. (2S,3S)-3-Hydroxy-2-methylbutanoyl-CoA + NAD+ <=> 2-Methylacetoacetyl-CoA + NADH + H+ (R04203, EC 1.1.1.35). Catalysed by 3-hydroxyacyl-CoA dehydrogenase / enoyl-CoA hydratase / 3-hydroxybutyryl-CoA epimerase: SCAT_5103.
- 2-Methylacetoacetyl-CoA => Propanoyl-CoA + Acetyl-CoA. Propanoyl-CoA + Acetyl-CoA <=> CoA + 2-Methylacetoacetyl-CoA (R00927, EC 2.3.1.16). Catalysed by acetyl-CoA acyltransferase: phaA (SCAT_1443), paaJ (SCAT_4684), pcaF (SCAT_5622).
- Acetyl-CoA <=> Acetoacetyl-CoA. 2 Acetyl-CoA <=> CoA + Acetoacetyl-CoA (R00238, EC 2.3.1.16, 2.3.1.9). Catalysed by acetyl-CoA C-acetyltransferase: phaA, pcaF, SCAT_0751, thlA (SCAT_2098), fadI (SCAT_3467), mmgA (SCAT_4217), SCAT_5102, yhfS (SCAT_p1291); acetyl-CoA acyltransferase: phaA, paaJ, pcaF.
- [Dihydrolipoyllysine-residue (2-methylpropanoyl)transferase] S-(2-methylpropanoyl)dihydrolipoyllysine => 2-Methylpropanoyl-CoA + Enzyme N6-(dihydrolipoyl)lysine. 2-Methylpropanoyl-CoA + Enzyme N6-(dihydrolipoyl)lysine <=> CoA + [Dihydrolipoyllysine-residue (2-methylpropanoyl)transferase] S-(2-methylpropanoyl)dihydrolipoyllysine (R02662, EC 2.3.1.168). Catalysed by 2-oxoisovalerate dehydrogenase E2 component (dihydrolipoyl transacylase): pdhC, bkdC.
- 2-Methylpropanoyl-CoA => 2-Methylprop-2-enoyl-CoA. 2-Methylpropanoyl-CoA + Acceptor <=> 2-Methylprop-2-enoyl-CoA + Reduced acceptor (R02661, EC 1.3.8.5, 1.3.8.7). Catalysed by acyl-CoA dehydrogenase: SCAT_0895; short-chain 2-methylacyl-CoA dehydrogenase: yngJ.
- 2-Methylprop-2-enoyl-CoA => (S)-3-Hydroxyisobutyryl-CoA. 2-Methylprop-2-enoyl-CoA + H2O <=> (S)-3-Hydroxyisobutyryl-CoA (R04224, EC 4.2.1.17). Catalysed by enoyl-CoA hydratase: echA; 3-hydroxyacyl-CoA dehydrogenase / enoyl-CoA hydratase / 3-hydroxybutyryl-CoA epimerase: SCAT_5103.
- (S)-3-Hydroxyisobutyrate <=> (S)-Methylmalonate semialdehyde. (S)-3-Hydroxyisobutyrate + NAD+ <=> (S)-Methylmalonate semialdehyde + NADH + H+ (R05066, EC 1.1.1.31). Catalysed by 3-hydroxyisobutyrate dehydrogenase: SCAT_1497.
- (S)-Methylmalonate semialdehyde => Methylmalonate. (S)-Methylmalonate semialdehyde + NAD+ + H2O <=> Methylmalonate + NADH + H+ (R03869, EC 1.2.1.3). Catalysed by aldehyde dehydrogenase (NAD+): SCAT_0916, SCAT_1417, dhaS (SCAT_3804), yfmT (SCAT_5410), ALDH3A (SCAT_p0642).
- 3-Methylcrotonyl-CoA <=> 3-Hydroxyisovaleryl-CoA. 3-Hydroxyisovaleryl-CoA <=> 3-Methylcrotonyl-CoA + H2O (R04137, EC 4.2.1.17). Catalysed by enoyl-CoA hydratase: echA; 3-hydroxyacyl-CoA dehydrogenase / enoyl-CoA hydratase / 3-hydroxybutyryl-CoA epimerase: SCAT_5103.
- Acetoacetate => Acetoacetyl-CoA. ATP + Acetoacetate + CoA <=> AMP + Diphosphate + Acetoacetyl-CoA (R01357, EC 6.2.1.16). Catalysed by acetoacetyl-CoA synthetase: acsA (SCAT_0729).
- L-Valine <=> 3-Methyl-2-oxobutanoic acid. L-Valine + 2-Oxoglutarate <=> 3-Methyl-2-oxobutanoic acid + L-Glutamate (R01214, EC 2.6.1.42). Catalysed by branched-chain amino acid aminotransferase: SCAT_2698, ilvE, pabC.
- L-Valine <=> 3-Methyl-2-oxobutanoic acid. L-Valine + H2O + NAD+ <=> 3-Methyl-2-oxobutanoic acid + Ammonia + NADH + H+ (R01434, EC 1.4.1.23). Catalysed by valine dehydrogenase (NAD+): vdh (SCAT_3355).
- 2-Methyl-3-oxopropanoate => Propanoyl-CoA. 2-Methyl-3-oxopropanoate + CoA + NAD+ <=> Propanoyl-CoA + CO2 + NADH + H+ (R00922, EC 1.2.1.27). Catalysed by malonate-semialdehyde dehydrogenase (acetylating) / methylmalonate-semialdehyde dehydrogenase: iolA (SCAT_4471).
- L-Isoleucine <=> (S)-3-Methyl-2-oxopentanoic acid. L-Isoleucine + 2-Oxoglutarate <=> (S)-3-Methyl-2-oxopentanoic acid + L-Glutamate (R02199, EC 2.6.1.42). Catalysed by branched-chain amino acid aminotransferase: SCAT_2698, ilvE, pabC.
- L-3-Aminoisobutanoate <=> (S)-Methylmalonate semialdehyde. L-3-Aminoisobutanoate + 2-Oxoglutarate <=> (S)-Methylmalonate semialdehyde + L-Glutamate (R04188, EC 2.6.1.22). Catalysed by 4-aminobutyrate aminotransferase / (S)-3-amino-2-methylpropionate transaminase / 5-aminovalerate transaminase: gabT (SCAT_4473).
